Ascorbate and aldarate metabolism in Magnaporthe oryzae (strain 70-15 / ATCC MYA-4617 / FGSC 8958)
Subsystem of Path2Models BMID000000141944, a genome-scale metabolic model of Magnaporthe oryzae (strain 70-15 / ATCC MYA-4617 / FGSC 8958). It holds 4 reactions and 5 genes.
The model assigns no subsystems; reactions are grouped by the KEGG pathway of their KEGG reaction, so a group may be only a fragment of its pathway. Arrows are two-way because the pipeline did not curate directions.

- H2O + NADP(+) + 2,5-dioxopentanoate ⇌ 2 H(+) + 2-oxoglutarate + NADPH in the intracellular. 2,5-dioxopentanoate:NADP+ 5-oxidoreductase (EC 1.2.1.-, 1.2.1.26, 1.2.1.3), encoded by MGG_00719 or MGG_03900.
- H(+) + H2O + D-glucopyranuronate ⇌ myo-inositol + dioxygen in the intracellular. myo-Inositol:oxygen oxidoreductase (EC 1.13.99.1), encoded by MGG_09462.
- H2O + L-gulono-1,4-lactone ⇌ H(+) + L-gulonate in the intracellular. L-Gulono-1,4-lactone lactonohydrolase (EC 3.1.1.17, 3.1.1.25), encoded by MGG_05984 or MGG_09681.
- 3 H(+) + NADH(2-) + D-glucarate ⇌ D-glucurono-6,3-lactone + 2 H2O + NAD(+) in the intracellular. D-Glucuronolactone:NAD+ oxidoreductase (EC 1.2.1.3), encoded by MGG_00719 or MGG_03900.